superpathway of scopolin and esculin biosynthesis

Organism: Anacardium occidentale
Source: CashewCyc enzyme list, placed on PMN pathways by enzyme name (computationally predicted pathway/genome database)

Steps:
[phenylpropanoid biosynthesis, initial reactions]
1. L-phenylalanine => trans-cinnamate + ammonium (EC 4.3.1.25, 4.3.1.24; PHENYLALANINE-AMMONIA-LYASE-RXN)
   enzyme: phenylalanine ammonia-lyase, encoded by Anaoc.0020s0293, Anaoc.0020s0294, Anaoc.0020s0291, Anaoc.0020s0292, Anaoc.0001s0555, Anaoc.0973s0001, Anaoc.0019s0609, Anaoc.0001s0554, Anaoc.0016s1269, Anaoc.0011s0624, Anaoc.0385s0001, Anaoc.0005s1351
2. H+ + trans-cinnamate + dioxygen + NADPH => H2O + NADP+ + 4-coumarate (EC 1.14.13.11; TRANS-CINNAMATE-4-MONOOXYGENASE-RXN)
   enzyme: cinnamate 4-hydroxylase, encoded by Anaoc.0906s0001, Anaoc.0019s0811, Anaoc.0013s1034, Anaoc.0004s1493
3. 4-coumarate => (E)-2,4-dihydroxycinnamate (EC 1; RXN-14167)
   no enzyme is linked to this step in the database
4. (E)-2,4-dihydroxycinnamate => (Z)-2,4-dihydroxycinnamate (EC 5.2; RXN-14166)
   no enzyme is linked to this step in the database
5. (Z)-2,4-dihydroxycinnamate => umbelliferone (RXN-14168)
   no enzyme is linked to this step in the database
6. umbelliferone => esculetin (RXN-14165)
   no enzyme is linked to this step in the database
7. S-adenosyl-L-methionine + esculetin => scopoletin + S-adenosyl-L-homocysteine + H+ (EC 2.1.1; RXN-13473)
   no enzyme is linked to this step in the database
8. H+ + 4-coumarate + NADPH + dioxygen => trans-caffeate + H2O + NADP+ (EC 1.14.14.96; RXN-1103)
   enzyme: 4-coumarte,NADPH:oxygen oxidoreductase (3-hydroxylating), encoded by Anaoc.0001s1210, Anaoc.0022s0003
   follows step 2
9. S-adenosyl-L-methionine + trans-caffeate => H+ + ferulate + S-adenosyl-L-homocysteine (EC 2.1.1.68; RXN-1104)
   enzyme: caffeate O-methyltransferase, encoded by Anaoc.0810s0008, Anaoc.0810s0009, Anaoc.0001s1840, Anaoc.0019s0540, Anaoc.0019s0541, Anaoc.0004s2322, Anaoc.1058s0005, Anaoc.0016s0811
10. ferulate + 2-oxoglutarate + dioxygen => (E)-6'-hydroxyferulate + succinate + CO2 (RXN-14071)
   no enzyme is linked to this step in the database
11. (E)-6'-hydroxyferulate => (Z)-6'-hydroxyferulate (EC 5.2; RXN-14070)
   no enzyme is linked to this step in the database
12. (Z)-6'-hydroxyferulate => scopoletin (RXN-14072)
   no enzyme is linked to this step in the database
13. UDP-α-D-glucose + scopoletin => H+ + scopolin + UDP (EC 2.4.1.128; SCOPOLETIN-GLUCOSYLTRANSFERASE-RXN)
   no enzyme is linked to this step in the database
   follows step 7
14. esculetin + D-glucopyranose <=> esculin + H2O (EC 2.4.1; RXN-13470)
   no enzyme is linked to this step in the database
   follows step 6

Genes (26): Anaoc.0020s0293, Anaoc.0020s0294, Anaoc.0020s0291, Anaoc.0020s0292, Anaoc.0001s0555, Anaoc.0973s0001, Anaoc.0019s0609, Anaoc.0001s0554, Anaoc.0016s1269, Anaoc.0011s0624, Anaoc.0385s0001, Anaoc.0005s1351, Anaoc.0906s0001, Anaoc.0019s0811, Anaoc.0013s1034, Anaoc.0004s1493, Anaoc.0001s1210, Anaoc.0022s0003, Anaoc.0810s0008, Anaoc.0810s0009, Anaoc.0001s1840, Anaoc.0019s0540, Anaoc.0019s0541, Anaoc.0004s2322, Anaoc.1058s0005, Anaoc.0016s0811

Identifier: PWY-7186
Synonyms: post-harvest physiological deterioration hydroxycoumarin and hydrocycoumarin glucoside biosynthesis; PPD hydroxycoumarin and hydrocycoumarin glucoside biosynthesis
Pathway class: Coumarins Biosynthesis
Sub-pathways: phenylpropanoid biosynthesis, initial reactions

Summary (from the reference record of this pathway):
General Background In cassava, rapid post-harvest physiological deterioration (PPD) causes significant losses for farmers each year. Cassava is an important staple food crop in developing countries and serves as the second highest source of calories in sub-Saharan Africa. Unfortunately, around a quarter of the annual cassava crop can be lost due to PPD in Africa [PMID 21526968]. Therefore, efforts are underway to characterize the biochemical pathways that contribute to PPD. The formation of scopolin,scopoletin, esculin, and esculetin begins in cassava plants shortly after they are cut and there is strong evidence that scopoletin contributes to the deterioration of cassava tubers. Scopoletin (7-hydroxy-6-methoxy coumarin) is a hydroxycoumarin. It is found in a number of plant species including Arabidopsis, cassava, sweet potato, sunflower, cotton and tobacco [PMID 19004461, 18547395]. Scopoletin is thought to be involved in plant defense responses. In tobacco, accumulation of scopoletin was shown to strongly correlate with tobacco mosaic virus-induced localized acquired resistance [PMID 12060240]. Scopoletin appears to have many pharmacological effects as well, such as antidepressant [PMID 20599906], anti-arthritic [PMID 21078410],and anti-gastro-esophageal inflammatory [PMID 21163341]. It may also help to ameliorate insulin resistance [PMID 20886413] treat of hypertriglyceridemia [PMID 17786283]. In addition, it was also shown to have antitermite activity [PMID 20563628]. About This Pathway Despite the importance of this pathway for plant and human health, many details on the reactions and enzymes involved in scopolin and scopoletin biosynythesis remain unclear, and may differ between different species. The first reaction, presumably catalyzed by a phenylalanine ammonia lyase in cassava, is likely found in all species. However, the downstream reactions including hydroxylations, isomerizations, etc., are generally less-well characterized and likely less conserved. For instance, genetic and biochemical evidence in Arabidopsis support the conclusion that in this species scopoletin is derived from feruloyl-CoA, not ferulate [PMID 18547395], as shown in the scopoletin biosynthesis parthway. However, experiments carried out using isotopically labeled substrates did not reveal a CoA dependence for scopolin biosynthesis in cassava as depicted in this pathway [PMID 19004461]. At least three different biosynthetic routes for scopolin have been suggested [PMID 19004461] however, isotopic feeding experiments reveal that the dominant pathway for scopolin biosynthesis proceeds through ferulate. In contrast, esculetin and esculin are primarily made via 2'4'-dihydroxycinnamate. Only a small amount of esculetin is methylated to form scopoletin in Manihot esculenta [PMID 19004461].
